# Pentose phosphate pathway - Plecotus auritus (brown big-eared bat)
KEGG pathway pots00030
Organism: Plecotus auritus (brown big-eared bat)
Projected from a reference pathway through KEGG orthologs, so not all of it need apply to this organism.
Only part of this genome's gene assignments is listed here.
Class: Metabolism > Carbohydrate metabolism

[Pentose phosphate pathway, oxidative phase, glucose-6P => ribulose-5P (module M00006, partly present)]
(1) beta-D-Glucose 6-phosphate => D-Glucono-1,5-lactone 6-phosphate. Reaction R02736 or R10907.
(2) D-Glucono-1,5-lactone 6-phosphate => 6-Phospho-D-gluconate. Reaction R02035.
(3) 6-Phospho-D-gluconate => D-Ribulose 5-phosphate. 6-Phospho-D-gluconate + NADP+ <=> D-Ribulose 5-phosphate + CO2 + NADPH + H+ (R01528, EC 1.1.1.44). Catalysed by 6-phosphogluconate dehydrogenase: PGD (308242387). Alternatively: 6-Phospho-D-gluconate + NAD+ <=> D-Ribulose 5-phosphate + CO2 + NADH + H+ (R10221, EC 1.1.1.343). Catalysed by 6-phosphogluconate dehydrogenase: PGD.

[Further reactions]
- D-Ribulose 5-phosphate <=> D-Ribose 5-phosphate. D-Ribose 5-phosphate <=> D-Ribulose 5-phosphate (R01056, EC 5.3.1.6). Catalysed by ribose 5-phosphate isomerase A: RPIA (308243075).
- D-Fructose 6-phosphate => D-Fructose 1,6-bisphosphate. ATP + D-Fructose 6-phosphate <=> ADP + D-Fructose 1,6-bisphosphate (R00756, EC 2.7.1.11). Catalysed by 6-phosphofructokinase 1: PFKL (308240868), PFKM (308243520), PFKP (308257205).
- D-Fructose 1,6-bisphosphate <=> D-Glyceraldehyde 3-phosphate. D-Fructose 1,6-bisphosphate <=> Glycerone phosphate + D-Glyceraldehyde 3-phosphate (R01068, EC 4.1.2.13). Catalysed by fructose-bisphosphate aldolase, class I: ALDOB (308247781), ALDOA (308253124), ALDOC (308254566).
- D-Ribose 5-phosphate <=> 5-Phospho-alpha-D-ribose 1-diphosphate. ATP + D-Ribose 5-phosphate <=> AMP + 5-Phospho-alpha-D-ribose 1-diphosphate (R01049, EC 2.7.6.1). Catalysed by ribose-phosphate pyrophosphokinase: PRPS1 (308239653), PRPS2 (308240529), AC0HY7_017816 (308250983), AC0HY7_024272 (308257439).
- D-Gluconic acid => 6-Phospho-D-gluconate. ATP + D-Gluconic acid <=> ADP + 6-Phospho-D-gluconate (R01737, EC 2.7.1.12). Catalysed by gluconokinase: IDNK (308247786).
- D-Glycerate => 2-Phospho-D-glycerate. D-Glycerate + ATP <=> 2-Phospho-D-glycerate + ADP (R08572, EC 2.7.1.165). Catalysed by glycerate 2-kinase: GLYCTK (308250767).
- D-Glucono-1,5-lactone => D-Gluconic acid. D-Glucono-1,5-lactone + H2O <=> D-Gluconic acid (R01519, EC 3.1.1.17). Catalysed by gluconolactonase: RGN (308240558).
- alpha-D-Ribose 1-phosphate <=> D-Ribose 5-phosphate (R01057, EC 5.4.2.2). Catalysed by phosphoglucomutase: PGM1 (308242480).
- Sedoheptulose => Sedoheptulose 7-phosphate. ATP + Sedoheptulose <=> ADP + Sedoheptulose 7-phosphate (R01844, EC 2.7.1.14). Catalysed by sedoheptulokinase: SHPK (308253254).

[Modules complete in this genome]
- PRPP biosynthesis, ribose-5P => PRPP (M00005)
- Pentose phosphate pathway, non-oxidative phase, fructose-6P => ribose-5P (M00007)
